A KEGG organism pathway
Organism: Tropheryma whipplei Twist (Prokaryotes > Bacteria > Actinomycetota > Tropheryma)
Projected from a reference pathway through KEGG orthologs, so not all of it need apply to this organism.

## Reactions
* di-trans,poly-cis-Undecaprenyl diphosphate => di-trans,poly-cis-Undecaprenyl phosphate. di-trans,poly-cis-Undecaprenyl diphosphate + H2O <=> di-trans,poly-cis-Undecaprenyl phosphate + Orthophosphate (R05627, EC 3.6.1.27). Catalysed by undecaprenyl-diphosphatase: TWT_315.

The pathway described above: Teichoic acid biosynthesis - Tropheryma whipplei Twist
KEGG pathway twh00552
Class: Metabolism > Glycan biosynthesis and metabolism

Teichoic acids (TAs) are a class of cell surface glycopolymers found in the cell wall of Gram-positive bacteria. They are anionic polymers consisting of glycerol phosphate (GroP) or ribitol phosphate (RboP) repeat units linked by phosphodiester bonds. There are two types of teichoic acids: wall teichoic acid (WTA), which is attached to peptidoglycan by a disaccharide linkage unit, and lipoteichoic acid (LTA), which is attached to the plasma membrane by the Glc-DAG anchor. The repat units of both WTA and LTA may further be modified by glycosyl residues and/or D-alanine esters, generating structural variations.
